Propanoate degradation in Paraburkholderia sediminicola

Class: Organic acid metabolism. Proteins placed by automatic annotation (unreviewed entries).

Member: aconitate hydratase (EC 4.2.1.3); 2-methylcitrate dehydratase (EC 4.2.1.79). Genes: prpD (LMG24238_01494, A0A6J5A7X5)
  citrate = D-threo-isocitrate [RHEA:10336]
  (2S,3S)-2-methylcitrate = 2-methyl-cis-aconitate + H2O [RHEA:17725]
